Protein biosynthesis > aminoacyl-tRNA synthetase activities > glutamyl-tRNA-dependent amidotransferase complex > component GatC
Zoysia japonica ssp. nagirizaki, MapMan bin assignment (PLAZA 5.0)

Identifier: 17.2.8.3
Parent bin: Protein biosynthesis > aminoacyl-tRNA synthetase activities > glutamyl-tRNA-dependent amidotransferase complex

Genes assigned to this bin (2):
- Zjn_sc00019.1.g03580.1.sm.mkhc
- Zjn_sc00065.1.g00680.1.sm.mk
